L-tyrosine biosynthesis in Shouchella clausii KSM-K16

Class: Amino-acid biosynthesis. Proteins placed by automatic annotation (unreviewed entries).

Sub-pathway: (4-hydroxyphenyl)pyruvate from prephenate (NAD(+) route)
Step 1 of 1: prephenate dehydrogenase (EC 1.3.1.12). Genes: tyrA (ABC1902, Q5WGR8)
  prephenate + NAD(+) = 3-(4-hydroxyphenyl)pyruvate + CO2 + NADH [RHEA:13869]
